Organism: endosymbiont of Ridgeia piscesae. Proteins placed by automatic annotation (unreviewed entries).

Sub-pathway: dimethylallyl diphosphate from (2E)-4-hydroxy-3-methylbutenyl diphosphate
Step 1 of 1: 4-hydroxy-3-methylbut-2-enyl diphosphate reductase (EC 1.17.7.4). Genes: ispH (Ga0074115_14713, A0A0T5Z1G9)
  dimethylallyl diphosphate + 2 oxidized [2Fe-2S]-[ferredoxin] + H2O = (2E)-4-hydroxy-3-methylbut-2-enyl diphosphate + 2 reduced [2Fe-2S]-[ferredoxin] + 2 H(+) [RHEA:24825]
  isopentenyl diphosphate + 2 oxidized [2Fe-2S]-[ferredoxin] + H2O = (2E)-4-hydroxy-3-methylbut-2-enyl diphosphate + 2 reduced [2Fe-2S]-[ferredoxin] + 2 H(+) [RHEA:24488]

Pathway: dimethylallyl diphosphate biosynthesis (isoprenoid biosynthesis) in endosymbiont of Ridgeia piscesae.
